# Taurine and hypotaurine metabolism - Metarhizium acridum
KEGG pathway maw00430
Organism: Metarhizium acridum (Eukaryotes > Fungi > Ascomycetes > Sordariomycetes)
The steps and any description are KEGG's general ones. This genome's genes are matched to them by orthology.
Class: Metabolism > Metabolism of other amino acids

Reactions
* Acetyl phosphate <=> Acetate. ATP + Acetate <=> ADP + Acetyl phosphate (R00315, EC 2.7.2.1). Catalysed by acetate kinase: J3458_017275 (19251443).
* L-Cysteine => 3-Sulfino-L-alanine. L-Cysteine + Oxygen <=> 3-Sulfino-L-alanine (R00893, EC 1.13.11.20). Catalysed by cysteine dioxygenase: J3458_002134 (90961816).
* L-Cysteate => Taurine. L-Cysteate <=> Taurine + CO2 (R01682, EC 4.1.1.15). Catalysed by glutamate decarboxylase: GAD2_3 (19251761), J3458_011745 (19250073), GAD2_1 (19253209), J3458_009285 (19245252).
* L-Glutamate => 2-Oxoglutarate. L-Glutamate + NAD+ + H2O <=> 2-Oxoglutarate + Ammonia + NADH + H+ (R00243, EC 1.4.1.2). Catalysed by glutamate dehydrogenase: GDH2_1 (19245959).
* Taurine => 5-L-Glutamyl-taurine. (5-L-Glutamyl)-peptide + Taurine <=> Peptide + 5-L-Glutamyl-taurine (R01687, EC 2.3.2.2). Catalysed by gamma-glutamyltranspeptidase / glutathione hydrolase: J3458_016854 (19247174), J3458_004444 (19251692), J3458_005221 (19247863).
* 3-Sulfino-L-alanine => Hypotaurine. 3-Sulfino-L-alanine <=> Hypotaurine + CO2 (R02466, EC 4.1.1.15). Catalysed by glutamate decarboxylase: GAD2_3, J3458_011745, GAD2_1, J3458_009285.
* Hypotaurine => Taurine. Hypotaurine + NADPH + H+ + Oxygen <=> Taurine + NADP+ + H2O (R12959, EC 1.8.1.-). Catalysed by dimethylaniline monooxygenase (N-oxide forming) / hypotaurine monooxygenase: J3458_018730 (90963613).

Compounds on the reference map, across all species
Pyruvate; Acetyl-CoA; L-Glutamate; 2-Oxoglutarate; Acetate; L-Alanine; Acetaldehyde; Sulfite; L-Cysteine; Acetyl phosphate; Taurine; L-Cysteate; Hypotaurine; Sulfoacetaldehyde; 3-Sulfino-L-alanine; Cysteamine; Taurocyamine; N-Phosphotaurocyamine; Taurocholate; 2-Hydroxyethanesulfonate; 5-L-Glutamyl-taurine; Aminoacetaldehyde; Sulfoacetate; Sulfoacetyl-CoA

Related pathways
* Cysteine and methionine metabolism; Cyanoamino acid metabolism; Glutathione metabolism; Pyruvate metabolism; Sulfur metabolism
